A KEGG organism pathway
Organism: Nocardioides dongxiaopingii (Prokaryotes > Bacteria > Actinomycetota > Nocardioides)
Genes are placed on KEGG's reference pathway by orthology. The organism may not use every step.

[Reaction sequence 1]
Step 1: Propanoyl-CoA => (S)-Methylmalonyl-CoA. ATP + Propanoyl-CoA + HCO3- <=> ADP + Orthophosphate + (S)-Methylmalonyl-CoA (R01859, EC 6.4.1.3). Catalysed by acetyl-CoA/propionyl-CoA/long-chain acyl-CoA carboxylase, biotin carboxylase, biotin carboxyl carrier protein: FE634_00330, FE634_07085; acetyl-CoA/propionyl-CoA carboxylase carboxyl transferase subunit: FE634_08380; propionyl-CoA/long-chain acyl-CoA carboxylase carboxyl transferase subunit: FE634_07125; acyl-CoA carboxylase epsilon subunit: FE634_07120.
Step 2: (S)-Methylmalonyl-CoA => (R)-Methylmalonyl-CoA. (R)-Methylmalonyl-CoA <=> (S)-Methylmalonyl-CoA (R02765, EC 5.1.99.1). Catalysed by methylmalonyl-CoA/ethylmalonyl-CoA epimerase: mce (FE634_09290).
Step 3: (R)-Methylmalonyl-CoA <=> Succinyl-CoA (R00833, EC 5.4.99.2). Catalysed by methylmalonyl-CoA mutase: FE634_06760, scpA (FE634_06765).

[Reaction sequence 2 (genes listed for only part of it)]
Step 1: Acetyl-CoA + Oxaloacetate <=> Citrate. Citrate + CoA <=> Acetyl-CoA + H2O + Oxaloacetate (R00351, EC 2.3.3.1). Catalysed by citrate synthase: FE634_06235, FE634_16785.
Step 2: Citrate <=> cis-Aconitate. Citrate <=> cis-Aconitate + H2O (R01325, EC 4.2.1.3). Catalysed by aconitate hydratase: acnA (FE634_11255).
Step 3: cis-Aconitate <=> Isocitrate. Isocitrate <=> cis-Aconitate + H2O (R01900, EC 4.2.1.3). Catalysed by aconitate hydratase: acnA.
Step 4: Isocitrate => Glyoxylate. Reaction R00479. No gene is listed for this step.
Step 5: Acetyl-CoA + Glyoxylate => (S)-Malate. L-Malyl-CoA <=> Acetyl-CoA + Glyoxylate (R00473, EC 4.1.3.24). Catalysed by malyl-CoA/(S)-citramalyl-CoA lyase: FE634_19600. Then: L-Malyl-CoA + H2O <=> (S)-Malate + CoA (R10612). No gene is listed for this reaction.
Step 6: (S)-Malate <=> Oxaloacetate. (S)-Malate + NAD+ <=> Oxaloacetate + NADH + H+ (R00342, EC 1.1.1.37). Catalysed by malate dehydrogenase: FE634_06650.

[Further reactions]
* Acetyl-CoA => Acetoacetyl-CoA. 2 Acetyl-CoA <=> CoA + Acetoacetyl-CoA (R00238, EC 2.3.1.9). Catalysed by acetyl-CoA C-acetyltransferase: FE634_01030, FE634_05140, FE634_09295, FE634_11175, FE634_20460.
* (2S)-Ethylmalonyl-CoA <=> (2R)-Ethylmalonyl-CoA (R09979, EC 5.1.99.1). Catalysed by methylmalonyl-CoA/ethylmalonyl-CoA epimerase: mce.
* (2R)-Ethylmalonyl-CoA <=> (2S)-Methylsuccinyl-CoA (R09292, EC 5.4.99.63). Catalysed by ethylmalonyl-CoA mutase: FE634_09195.
* L-erythro-3-Methylmalyl-CoA => Propanoyl-CoA + Glyoxylate. Propanoyl-CoA + Glyoxylate <=> L-erythro-3-Methylmalyl-CoA (R00934, EC 4.1.3.24). Catalysed by malyl-CoA/(S)-citramalyl-CoA lyase: FE634_19600.
* 2-Phosphoglycolate => Glycolate. 2-Phosphoglycolate + H2O <=> Glycolate + Orthophosphate (R01334, EC 3.1.3.18). Catalysed by phosphoglycolate phosphatase: FE634_17375.
* Glycolate + Oxygen <=> Glyoxylate + Hydrogen peroxide (R00475, EC 1.1.3.15). Catalysed by glycolate dehydrogenase FAD-linked subunit: FE634_01645.
* Hydrogen peroxide => Oxygen. 2 Hydrogen peroxide <=> Oxygen + 2 H2O (R00009, EC 1.11.1.6). Catalysed by catalase: FE634_10165.
* Glycine => L-Serine. 5,10-Methylenetetrahydrofolate + Glycine + H2O <=> Tetrahydrofolate + L-Serine (R00945, EC 2.1.2.1). Catalysed by glycine hydroxymethyltransferase: FE634_12730.
* Glycine => Ammonia. Glycine + Tetrahydrofolate + NAD+ <=> 5,10-Methylenetetrahydrofolate + Ammonia + CO2 + NADH + H+ (R01221, EC 1.4.1.27). Catalysed by glycine cleavage system P protein (glycine dehydrogenase): gcvP (FE634_10765); dihydrolipoyl dehydrogenase: lpdA (FE634_06940), lpdA (FE634_12990); glycine cleavage system T protein (aminomethyltransferase): gcvT (FE634_12975); glycine cleavage system H protein: gcvH (FE634_10795).
* Formate <=> CO2. Formate + NAD+ <=> H+ + CO2 + NADH (R00519, EC 1.17.1.9). Catalysed by formate dehydrogenase subunit gamma: FE634_13205.
* 2-Oxoglutarate + Glyoxylate => 2-Hydroxy-3-oxoadipate. 2-Hydroxy-3-oxoadipate + CO2 <=> 2-Oxoglutarate + Glyoxylate (R00474, EC 2.2.1.5). Catalysed by multifunctional 2-oxoglutarate metabolism enzyme: FE634_09035.
* Glycolate => Glyoxylate. Glycolate + Acceptor <=> Glyoxylate + Reduced acceptor (R00476, EC 1.1.99.14). Catalysed by glycolate dehydrogenase FAD-linked subunit: FE634_01645.
* L-Glutamate => L-Glutamine. ATP + L-Glutamate + Ammonia <=> ADP + Orthophosphate + L-Glutamine (R00253, EC 6.3.1.2). Catalysed by glutamine synthetase: FE634_10140, glnA (FE634_13065), FE634_13270, FE634_13295.
* Hydroxypyruvate <=> 2-Hydroxy-3-oxopropanoate (R01394, EC 5.3.1.22). Catalysed by hydroxypyruvate isomerase: FE634_18550.
* D-Glycerate => 2-Phospho-D-glycerate. D-Glycerate + ATP <=> 2-Phospho-D-glycerate + ADP (R08572, EC 2.7.1.165). Catalysed by glycerate 2-kinase: FE634_07075, FE634_14025.
* Acetate => Acetyl-CoA. ATP + Acetate + CoA <=> AMP + Diphosphate + Acetyl-CoA (R00235, EC 6.2.1.1). Catalysed by acetyl-CoA synthetase: acs (FE634_01945).
* 4-Hydroxy-2-oxoglutarate <=> Pyruvate + Glyoxylate (R00470, EC 4.1.3.42). Catalysed by 2-dehydro-3-deoxyphosphogluconate aldolase / (4S)-4-hydroxy-2-oxoglutarate aldolase: eda (FE634_02880), eda (FE634_16625).

[Compounds on the reference map, across all species]
Oxygen; CO2; Ammonia; Pyruvate; Acetyl-CoA; L-Glutamate; 2-Oxoglutarate; Hydrogen peroxide; Acetate; Oxaloacetate; Glycine; Succinate; Glyoxylate; Formate; L-Glutamine; L-Serine; Succinyl-CoA; Propanoyl-CoA; Glycerone phosphate; Butanoyl-CoA; (S)-Malate; Citrate; Glycolate; Hydroxypyruvate; 3-Phospho-D-glycerate; Oxalate; D-Glycerate; Glycolaldehyde; Isocitrate; Oxalyl-CoA; Acetoacetyl-CoA; cis-Aconitate; meso-Tartaric acid; 2-Phospho-D-glycerate; (S)-Methylmalonyl-CoA; Formyl-CoA; Crotonoyl-CoA; Pentanoyl-CoA; (R,R)-Tartaric acid; Dihydroxyfumarate; 2-Phosphoglycolate; 4-Hydroxy-2-oxoglutarate; 2-Hydroxy-3-oxopropanoate; D-Ribulose 1,5-bisphosphate; (R)-Methylmalonyl-CoA; Ethylene glycol; Mesaconate; 3-Ethylmalate; 3-Oxalomalate; 3-Propylmalate; Formyl phosphate; 2-Hydroxy-3-oxoadipate; 2-Hydroxy-3-oxosuccinate; trans-2,3-Epoxysuccinate; (R)-3-Hydroxybutanoyl-CoA; L-threo-3-Methylaspartate; L-Malyl-CoA; L-erythro-3-Methylmalyl-CoA; 2-Methylfumaryl-CoA; N-Formylderivatives; (2S)-Ethylmalonyl-CoA; (2S)-Methylsuccinyl-CoA; (2R)-Ethylmalonyl-CoA; D-Ribulose 1-phosphate

The pathway described above: Glyoxylate and dicarboxylate metabolism - Nocardioides dongxiaopingii
KEGG pathway noo00630
Class: Metabolism > Carbohydrate metabolism

[Modules complete in this genome]
* Propanoyl-CoA metabolism, propanoyl-CoA => succinyl-CoA (M00741)
* Glycine cleavage system (M00621)

[Related pathways]
* Glycolysis / Gluconeogenesis; Citrate cycle (TCA cycle); Pentose phosphate pathway; Ascorbate and aldarate metabolism; Fatty acid degradation; Purine metabolism; Alanine, aspartate and glutamate metabolism; Glycine, serine and threonine metabolism; Pyruvate metabolism; Carbon fixation by Calvin cycle; Vitamin B6 metabolism; Nitrogen metabolism
